Pathway: Acute myeloid leukemia - Callithrix jacchus (white-tufted-ear marmoset)
KEGG pathway cjc05221
Organism: Callithrix jacchus (white-tufted-ear marmoset) (Eukaryotes > Animals > Mammals > Primates)
Genes are placed on KEGG's reference pathway by orthology. The organism may not use every step.
Class: Human Diseases > Cancer: specific types

Acute myeloid leukemia (AML) is a disease that is characterized by uncontrolled proliferation of clonal neoplastic cells and accumulation in the bone marrow of blasts with an impaired differentiation program. AML accounts for approximately 80% of all adult leukemias and remains the most common cause of leukemia death. Two major types of genetic events have been described that are crucial for leukemic transformation. A proposed necessary first event is disordered cell growth and upregulation of cell survival genes. The most common of these activating events were observed in the RTK Flt3, in N-Ras and K-Ras, in Kit, and sporadically in other RTKs. Alterations in myeloid transcription factors governing hematopoietic differentiation provide second necessary event for leukemogenesis. Transcription factor fusion proteins such as AML-ETO, PML-RARalpha or PLZF-RARalpha block myeloid cell differentiation by repressing target genes. In other cases, the transcription factors themselves are mutated.

[Interactions and regulation (reference wiring, genes placed by orthology)]
Key: -> activation, -| inhibition, => induced expression, =| repressed expression, --- binding, -+- dissociation, ..> indirect effect, -/- lost interaction, ... state change.
KIT -> PIK3CA group (PIK3CA, PIK3CB, PIK3CD, PIK3R2, PIK3R1, PIK3R3); GRB2; STAT3/STAT5A/STAT5B
GRB2 -> SOS1/SOS2
SOS1/SOS2 -> HRAS group (HRAS, KRAS, NRAS, 108591807 [NRAS])
HRAS group -> PIK3CA group; BRAF/RAF1/ARAF
PIK3CA group is linked to AKT1/AKT3/AKT2 via Phosphatidylinositol-3,4,5-trisphosphate
AKT1/AKT3/AKT2 -> IKBKB/IKBKG; MTOR (phosphorylation)
AKT1/AKT3/AKT2 -| BAD (phosphorylation)
IKBKB/IKBKG ..> NFKB1/RELA
MTOR -> RPS6KB2/RPS6KB1
MTOR -| EIF4EBP1
BRAF/RAF1/ARAF -> MAP2K1/MAP2K2 (phosphorylation)
MAP2K1/MAP2K2 -> MAPK1/MAPK3 (phosphorylation)
STAT3/STAT5A/STAT5B => PIM1; PIM2
FLT3 -> PIK3CA group; GRB2; STAT3/STAT5A/STAT5B
FLT3 -| CEBPA; SPI1
SPI1 -/- CD14; ITGAM; FCGR1A
CEBPA -/- PER2
NRAS/108591807 [NRAS] -> PIK3CA group; BRAF/RAF1/ARAF
KRAS -> PIK3CA group; BRAF/RAF1/ARAF
RUNX1 -/- CSF1R; MPO; CSF2
RUNX1/RUNX1T1 -| CEBPA; SPI1
RUNX1/RUNX1T1 => JUP
JUP => CCND1; MYC; PPARD
JUP --- TCF7 group (TCF7, TCF7L1, TCF7L2, LEF1)
SPI1 -/- CSF1R
RARA/PML => CCNA2/CCNA1; JUP; RARA/ZBTB16; MYC
RARA/PML -| SPI1
RARA/PML =| CEBPE; BCL2A1
RARA/ZBTB16 => CCNA2/CCNA1; JUP
RARA/ZBTB16 =| DUSP6

[Genes]
KIT (100411615): mast/stem cell growth factor receptor Kit precursor [K05091; EC 2.7.10.1]
FLT3 (100413316): receptor-type tyrosine-protein kinase FLT3 isoform X1 [K05092; EC 2.7.10.1]
PIK3CA (100403494): phosphatidylinositol 4,5-bisphosphate 3-kinase catalytic subunit alpha isoform [K00922; EC 2.7.1.153]
PIK3CB (100391655): phosphatidylinositol 4,5-bisphosphate 3-kinase catalytic subunit beta isoform isoform X2 [K00922; EC 2.7.1.153]
PIK3CD (100398849): phosphatidylinositol 4,5-bisphosphate 3-kinase catalytic subunit delta isoform isoform X1 [K00922; EC 2.7.1.153]
PIK3R2 (100406689): phosphatidylinositol 3-kinase regulatory subunit beta [K02649]
PIK3R1 (100392639): phosphatidylinositol 3-kinase regulatory subunit alpha isoform X2 [K02649]
PIK3R3 (100414659): phosphatidylinositol 3-kinase regulatory subunit gamma isoform X2 [K02649]
AKT1 (100404447): RAC-alpha serine/threonine-protein kinase isoform X1 [K04456; EC 2.7.11.1]
AKT3 (100399039): RAC-gamma serine/threonine-protein kinase isoform X6 [K04456; EC 2.7.11.1]
AKT2 (100388080): RAC-beta serine/threonine-protein kinase isoform X1 [K04456; EC 2.7.11.1]
IKBKB (100393096): inhibitor of nuclear factor kappa-B kinase subunit beta isoform X2 [K07209; EC 2.7.11.10]
IKBKG (100390258): NF-kappa-B essential modulator isoform X1 [K07210]
NFKB1 (100415321): nuclear factor NF-kappa-B p105 subunit isoform X1 [K02580]
RELA (100388493): transcription factor p65 isoform X1 [K04735]
BAD (100412880): bcl2-associated agonist of cell death isoform X2 [K02158]
MTOR (100406608): serine/threonine-protein kinase mTOR [K07203; EC 2.7.11.1]
EIF4EBP1 (100386453): eukaryotic translation initiation factor 4E-binding protein 1 [K07205]
RPS6KB2 (100397180): ribosomal protein S6 kinase beta-2 [K04688; EC 2.7.11.1]
RPS6KB1 (100409247): ribosomal protein S6 kinase beta-1 isoform X3 [K04688; EC 2.7.11.1]
GRB2 (100395682): growth factor receptor-bound protein 2 [K04364]
SOS1 (100414931): son of sevenless homolog 1 isoform X1 [K03099]
SOS2 (100410124): son of sevenless homolog 2 isoform X1 [K03099]
HRAS (100406017): GTPase HRas [K02833]
NRAS (100414782): GTPase NRas isoform X2 [K07828]
108591807: GTPase NRas-like [K07828]
KRAS (118144179): GTPase KRas isoform X2 [K07827]
ARAF (100387961): serine/threonine-protein kinase A-Raf isoform X1 [K08845; EC 2.7.11.1]
BRAF (100403091): serine/threonine-protein kinase B-raf isoform X2 [K04365; EC 2.7.11.1]
RAF1 (100415300): RAF proto-oncogene serine/threonine-protein kinase isoform X1 [K04366; EC 2.7.11.1]
MAP2K1 (100387394): dual specificity mitogen-activated protein kinase kinase 1 isoform X1 [K04368; EC 2.7.12.2]
MAP2K2 (100393991): dual specificity mitogen-activated protein kinase kinase 2 [K04369; EC 2.7.12.2]
MAPK1 (100400700): mitogen-activated protein kinase 1 [K04371; EC 2.7.11.24]
MAPK3 (100404815): mitogen-activated protein kinase 3 [K04371; EC 2.7.11.24]
STAT3 (100389282): signal transducer and activator of transcription 3 isoform X1 [K04692]
STAT5A (100388917): signal transducer and activator of transcription 5A isoform X1 [K11223]
STAT5B (100388552): signal transducer and activator of transcription 5B isoform X1 [K11224]
PIM1 (100391311): serine/threonine-protein kinase pim-1 [K04702; EC 2.7.11.1]
PIM2 (100404269): serine/threonine-protein kinase pim-2 [K08806; EC 2.7.11.1]
RUNX1 (100385071): runt-related transcription factor 1 isoform X1 [K08367]
CSF1R (100406047): macrophage colony-stimulating factor 1 receptor isoform X1 [K05090; EC 2.7.10.1]
MPO (100408045): myeloperoxidase [K10789; EC 1.11.2.2]
CSF2 (100410164): granulocyte-macrophage colony-stimulating factor [K05427]
RUNX1T1 (100409447): LOW QUALITY PROTEIN: protein CBFA2T1 [K10053]
PML (100388843): protein PML isoform X1 [K10054; EC 2.3.2.-]
RARA (100410811): retinoic acid receptor alpha isoform X2 [K08527]
ZBTB16 (100402990): zinc finger and BTB domain-containing protein 16 [K10055]
CEBPA (103796367): CCAAT/enhancer-binding protein alpha [K09055]
PER2 (100410942): period circadian protein homolog 2 isoform X2 [K02633]
SPI1 (100391618): transcription factor PU.1 isoform X1 [K09438]
CD14 (100895453): monocyte differentiation antigen CD14 [K04391]
ITGAM (100389341): integrin alpha-M isoform X1 [K06461]
FCGR1A (100393738): high affinity immunoglobulin gamma Fc receptor I isoform X2 [K06498]
CEBPE (100396210): CCAAT/enhancer-binding protein epsilon [K10051]
BCL2A1 (100410695): bcl-2-related protein A1 [K02162]
CCNA2 (100388293): cyclin-A2 [K06627]
CCNA1 (100393051): cyclin-A1 isoform X2 [K06627]
MYC (100407754): myc proto-oncogene protein [K04377]
DUSP6 (100409879): dual specificity protein phosphatase 6 [K21946; EC 3.1.3.16, 3.1.3.48]
JUP (100415000): junction plakoglobin [K10056]
TCF7 (100399154): transcription factor 7 isoform X2 [K02620]
TCF7L1 (100403963): transcription factor 7-like 1 isoform X2 [K04490]
TCF7L2 (100406757): transcription factor 7-like 2 isoform X1 [K04491]
LEF1 (100399759): lymphoid enhancer-binding factor 1 isoform X5 [K04492]
CCND1 (103796419): G1/S-specific cyclin-D1 [K04503]
PPARD (100399649): peroxisome proliferator-activated receptor delta isoform X1 [K04504]

[Compounds on the reference map, across all species]
Phosphatidylinositol-3,4,5-trisphosphate

[Related pathways]
MAPK signaling pathway; Cell cycle; mTOR signaling pathway; PI3K-Akt signaling pathway; Apoptosis; JAK-STAT signaling pathway; Hematopoietic cell lineage
